N(7)-methylguanine-tRNA biosynthesis in Hymenobacter persicinus

Class: tRNA modification. Proteins placed by automatic annotation (unreviewed entries).

Member: tRNA (guanine(46)-N(7))-methyltransferase (EC 2.1.1.33). Genes: trmB (EWM57_03460, A0A4Q5LF59)
  guanosine(46) in tRNA + S-adenosyl-L-methionine = N(7)-methylguanosine(46) in tRNA + S-adenosyl-L-homocysteine [RHEA:42708]
